Nucleotide interconversion in Pantoea agglomerans 3
Subsystem of AGORA2 Pantoea agglomerans 3, a genome-scale metabolic model of Pantoea agglomerans 3, version 2.01. It holds 68 reactions and 47 genes.
Reactions are grouped by the subsystem they have in other AGORA2 strains.

1. 2,3-Cyclic UMP 3-nucleotidohydrolase, EC 3.1.4.16
   2,3-cyclic UMP(1-) + H2O → 3-UMP(2-) + H+  (cytoplasm)
   Genes: Pantoea_agglomerans_3__.RAST.CDS.3529
   MetaNetX MNXR34

2. 2,3-Cyclic CMP 3-nucleotidohydrolase, EC 3.1.4.16
   2,3-Cyclic CMP + H2O → 3-cmp + H+  (cytoplasm)
   Genes: Pantoea_agglomerans_3__.RAST.CDS.3529
   MetaNetX MNXR35

3. 2,3-Cyclic AMP 3-nucleotidohydrolase, EC 3.1.4.16
   2,3-Cyclic AMP + H2O → 3-AMP(2-) + H+  (cytoplasm)
   Genes: Pantoea_agglomerans_3__.RAST.CDS.3529
   MetaNetX MNXR36

4. 2,3-Cyclic GMP 3-nucleotidohydrolase, EC 3.1.4.16
   2,3-Cyclic GMP + H2O → 3-GMP + H+  (cytoplasm)
   Genes: Pantoea_agglomerans_3__.RAST.CDS.3529
   MetaNetX MNXR37

5. Adenylate Kinase, EC 2.7.4.3
   AMP + ATP ⇌ 2 ADP  (cytoplasm)
   Genes: Pantoea_agglomerans_3__.RAST.CDS.2120
   Rhea 12976; KEGG R00127; MetaNetX MNXR95450

6. Adenylate Cyclase, EC 4.6.1.1
   ATP → 3,5-cyclic AMP(1-) + Diphosphate  (cytoplasm)
   Genes: Pantoea_agglomerans_3__.RAST.CDS.3615 or Pantoea_agglomerans_3__.RAST.CDS.2892 or Pantoea_agglomerans_3__.RAST.CDS.2892 or Pantoea_agglomerans_3__.RAST.CDS.3615
   Rhea 15392; KEGG R00089; MetaNetX MNXR95444

7. ADPribose Diphosphatase, EC 3.6.1.13
   ADPribose + H2O → AMP + 2 H+ + alpha-D-Ribose 5-phosphate  (cytoplasm)
   Genes: Pantoea_agglomerans_3__.RAST.CDS.3625
   MetaNetX MNXR95480

8. AMP nucleosidase, EC 3.2.2.4
   AMP + H2O → Adenine + alpha-D-Ribose 5-phosphate  (cytoplasm)
   Genes: Pantoea_agglomerans_3__.RAST.CDS.730
   MetaNetX MNXR68363

9. Purine-Nucleoside Phosphorylase (Adenosine), EC 2.4.2.1
   Adenosine + phosphate ⇌ Adenine + alpha-D-Ribose 1-phosphate  (cytoplasm)
   Genes: Pantoea_agglomerans_3__.RAST.CDS.3681
   Rhea 27645; KEGG R01561; MetaNetX MNXR103343

10. Purine-Nucleoside Phosphorylase (Xanthosine), EC 2.4.2.-, 2.4.2.1
   phosphate + xanthosine ⇌ alpha-D-Ribose 1-phosphate + Xanthine  (cytoplasm)
   Genes: Pantoea_agglomerans_3__.RAST.CDS.3681
   Rhea 27641; KEGG R02297; MetaNetX MNXR103349

11. Ap4A hydrolase, EC 3.6.1.41
   P(1),P(4)-bis(5-adenosyl) tetraphosphate(4-) + H2O → 2 ADP + 2 H+  (cytoplasm)
   Genes: Pantoea_agglomerans_3__.RAST.CDS.2447
   MetaNetX MNXR734

12. 3, 5-Bisphosphate Nucleotidase, EC 3.1.3.7, 3.1.3.97
   H2O + adenosine 3,5-bismonophosphate(4-) → AMP + phosphate  (cytoplasm)
   Genes: Pantoea_agglomerans_3__.RAST.CDS.3530
   Rhea 10043; KEGG R00188; MetaNetX MNXR96321

13. ATPcytidine 5-Phosphotransferase, EC 2.7.1.213, 2.7.1.48
   ATP + Cytidine → ADP + CMP + H+  (cytoplasm)
   Genes: Pantoea_agglomerans_3__.RAST.CDS.566
   Rhea 24677; KEGG R00513; MetaNetX MNXR97041

14. cytidine kinase (GTP), EC 2.7.1.213, 2.7.1.48
   Cytidine + GTP → CMP + GDP + H+  (cytoplasm)
   Genes: Pantoea_agglomerans_3__.RAST.CDS.566
   Rhea 28165; KEGG R00517; MetaNetX MNXR97042

15. Cytidylate Kinase (CMP), EC 2.7.4.14, 2.7.4.25
   ATP + CMP ⇌ ADP + CDP  (cytoplasm)
   Genes: Pantoea_agglomerans_3__.RAST.CDS.1791
   Rhea 11603; KEGG R00512; MetaNetX MNXR97047

16. Nucleoside-Diphosphate Kinase (ATP:CDP), EC 2.7.4.6
   ATP + CDP ⇌ ADP + CTP  (cytoplasm)
   Genes: Pantoea_agglomerans_3__.RAST.CDS.237
   Rhea 25240; KEGG R00570; MetaNetX MNXR101936

17. dCTP deaminase, EC 3.5.4.13
   CTP + H2O + H+ → Ammonium + UTP  (cytoplasm)
   Genes: Pantoea_agglomerans_3__.RAST.CDS.567
   MetaNetX MNXR82167

18. CTP Synthase (NH3), EC 6.3.4.2
   ATP + Ammonium + UTP → ADP + CTP + 2 H+ + phosphate  (cytoplasm)
   Genes: Pantoea_agglomerans_3__.RAST.CDS.73 or Pantoea_agglomerans_3__.RAST.CDS.1294
   Rhea 16600; KEGG R00571; MetaNetX MNXR96944

19. ribonucleoside-triphosphate reductase (CTP), EC 1.17.4.2
   CTP + Reduced thioredoxin → dCTP + H2O + Oxidized thioredoxin  (cytoplasm)
   Genes: Pantoea_agglomerans_3__.RAST.CDS.2607
   KEGG R02022; MetaNetX MNXR104076

20. dCTP deaminase, EC 3.5.4.13
   dCTP + H2O + H+ → dUTP + Ammonium  (cytoplasm)
   Genes: Pantoea_agglomerans_3__.RAST.CDS.567
   Rhea 22683; KEGG R02325; MetaNetX MNXR97201

21. Nucleoside-Diphosphate Kinase (ATP:dUDP), EC 2.7.4.6
   ATP + dUDP ⇌ ADP + dUTP  (cytoplasm)
   Genes: Pantoea_agglomerans_3__.RAST.CDS.237
   Rhea 28585; KEGG R02331; MetaNetX MNXR101938

22. Nucleoside-Diphosphate Kinase (ATP:dCDP), EC 2.7.4.6
   ATP + dCDP ⇌ ADP + dCTP  (cytoplasm)
   Genes: Pantoea_agglomerans_3__.RAST.CDS.237
   Rhea 27681; KEGG R02326; MetaNetX MNXR101939

23. UTPcytidine 5-phosphotransferase, EC 2.7.1.48
   Cytidine + UTP → CMP + H+ + UDP  (cytoplasm)
   Genes: Pantoea_agglomerans_3__.RAST.CDS.566
   MetaNetX MNXR73672

24. Nucleoside-Diphosphate Kinase (ATP:UDP), EC 2.7.4.6
   ATP + UDP ⇌ ADP + UTP  (cytoplasm)
   Genes: Pantoea_agglomerans_3__.RAST.CDS.237
   Rhea 25101; KEGG R00156; MetaNetX MNXR101935

25. ribonucleoside-triphosphate reductase (UTP), EC 1.17.4.2
   Reduced thioredoxin + UTP → dUTP + H2O + Oxidized thioredoxin  (cytoplasm)
   Genes: Pantoea_agglomerans_3__.RAST.CDS.2607
   KEGG R02023; MetaNetX MNXR104079

26. Ribonucleoside-Diphosphate Reductase (CDP), EC 1.17.4.1
   CDP + Reduced thioredoxin → dCDP + H2O + Oxidized thioredoxin  (cytoplasm)
   Genes: Pantoea_agglomerans_3__.RAST.CDS.469 or (Pantoea_agglomerans_3__.RAST.CDS.150 and Pantoea_agglomerans_3__.RAST.CDS.149 and Pantoea_agglomerans_3__.RAST.CDS.148) or Pantoea_agglomerans_3__.RAST.CDS.470
   KEGG R02024; MetaNetX MNXR104064

27. Cytidylate Kinase (dCMP), EC 2.7.4.13, 2.7.4.14, 2.7.4.25
   ATP + dCMP ⇌ ADP + dCDP  (cytoplasm)
   Genes: Pantoea_agglomerans_3__.RAST.CDS.1791
   Rhea 25097; KEGG R01665; MetaNetX MNXR97053

28. Deoxyguanylate Kinase (dGMP:ATP), EC 2.7.4.12, 2.7.4.13, 2.7.4.8
   ATP + dGMP ⇌ ADP + dGDP  (cytoplasm)
   Genes: Pantoea_agglomerans_3__.RAST.CDS.713 or Pantoea_agglomerans_3__.RAST.CDS.3087
   Rhea 12700; KEGG R02090; MetaNetX MNXR97320

29. Nucleoside-Diphosphate Kinase (ATP:dGDP), EC 2.7.4.6
   ATP + dGDP ⇌ ADP + dGTP  (cytoplasm)
   Genes: Pantoea_agglomerans_3__.RAST.CDS.237
   Rhea 27693; KEGG R01857; MetaNetX MNXR96118

30. Nucleoside triphosphate tripolyhydrolase, EC 3.1.5.1
   dGTP + H2O → Deoxyguanosine + triphosphate(5-)  (cytoplasm)
   Genes: Pantoea_agglomerans_3__.RAST.CDS.2342
   MetaNetX MNXR69563

31. adenylate kinase (Inorganic triphosphate), EC 2.7.4.3
   AMP + triphosphate(5-) ⇌ ADP + Diphosphate  (cytoplasm)
   Genes: Pantoea_agglomerans_3__.RAST.CDS.2120
   MetaNetX MNXR480

32. Deoxyuridine Kinase (ATP:Deoxyuridine), EC 2.7.1.145, 2.7.1.21
   ATP + Deoxyuridine → ADP + dUMP + H+  (cytoplasm)
   Genes: Pantoea_agglomerans_3__.RAST.CDS.971
   Rhea 28209; KEGG R02099; MetaNetX MNXR97817

33. Thymidylate Synthase, EC 2.1.1.45
   dUMP + 5,10-Methylenetetrahydrofolate → 7,8-Dihydrofolate + dTMP  (cytoplasm)
   Genes: Pantoea_agglomerans_3__.RAST.CDS.33
   KEGG R02101; MetaNetX MNXR104889

34. DTMP Kinase, EC 2.7.4.12, 2.7.4.13, 2.7.4.9
   ATP + dTMP → ADP + dTDP  (cytoplasm)
   Genes: Pantoea_agglomerans_3__.RAST.CDS.1626 or Pantoea_agglomerans_3__.RAST.CDS.4199
   Rhea 13520; KEGG R02094; MetaNetX MNXR97804

35. Nucleoside-Diphosphate Kinase (ATP:dTDP), EC 2.7.4.6
   ATP + dTDP ⇌ ADP + dTTP  (cytoplasm)
   Genes: Pantoea_agglomerans_3__.RAST.CDS.237
   Rhea 27685; KEGG R02093; MetaNetX MNXR101937

36. Deoxyuridine Phosphorylase, EC 2.4.2.1, 2.4.2.2, 2.4.2.3, 2.4.2.4
   Deoxyuridine + phosphate ⇌ 2-Deoxy-D-ribose 1-phosphate + uracil  (cytoplasm)
   Genes: Pantoea_agglomerans_3__.RAST.CDS.3681
   Rhea 22827; KEGG R02484; MetaNetX MNXR97818

37. guanosine-5-triphosphate,3-diphosphate diphosphatase, EC 3.6.1.40
   Guanosine 3-diphosphate 5-triphosphate + H2O → H+ + phosphate + Guanosine 3,5-bis(diphosphate)  (cytoplasm)
   Genes: Pantoea_agglomerans_3__.RAST.CDS.2912
   MetaNetX MNXR69191

38. guanosine-3,5-bis(diphosphate) 3-diphosphatase, EC 3.1.7.2
   H2O + Guanosine 3,5-bis(diphosphate) → GDP + Diphosphate  (cytoplasm)
   Genes: Pantoea_agglomerans_3__.RAST.CDS.3085
   MetaNetX MNXR69771

39. Inosine hydrolase, EC 3.2.2.8
   H2O + Inosine → Hypoxanthine + D-ribose  (cytoplasm)
   Genes: Pantoea_agglomerans_3__.RAST.CDS.3223 or Pantoea_agglomerans_3__.RAST.CDS.2513
   MetaNetX MNXR69281

40. hypoxanthine dehydrogenase, EC 1.17.1.4
   H2O + Hypoxanthine + NAD+ → H+ + NADH + Xanthine  (cytoplasm)
   Genes: Pantoea_agglomerans_3__.RAST.CDS.4293 or Pantoea_agglomerans_3__.RAST.CDS.1142 or Pantoea_agglomerans_3__.RAST.CDS.1143 or Pantoea_agglomerans_3__.RAST.CDS.1141 or Pantoea_agglomerans_3__.RAST.CDS.1141
   Rhea 24673; KEGG R01768; MetaNetX MNXR100747

41. Nucleoside-Diphosphate Kinase (ATP:GDP), EC 2.7.4.6
   ATP + GDP ⇌ ADP + GTP  (cytoplasm)
   Genes: Pantoea_agglomerans_3__.RAST.CDS.237
   Rhea 27689; KEGG R00330; MetaNetX MNXR96119

42. 5-Nucleotidase (dAMP), EC 3.1.3.5, 3.1.3.89
   dAMP(2-) + H2O → 2-deoxyadenosine + phosphate  (cytoplasm)
   Genes: Pantoea_agglomerans_3__.RAST.CDS.2114
   Rhea 29374; KEGG R02088; MetaNetX MNXR102036

43. Deoxyadenosine Deaminase, EC 3.5.4.4
   2-deoxyadenosine + H2O + H+ → Deoxyinosine + Ammonium  (cytoplasm)
   Genes: Pantoea_agglomerans_3__.RAST.CDS.1266
   Rhea 28193; KEGG R02556; MetaNetX MNXR97076

44. 5-Nucleotidase (AMP), EC 3.1.3.5
   AMP + H2O → Adenosine + phosphate  (cytoplasm)
   Genes: Pantoea_agglomerans_3__.RAST.CDS.2114
   Rhea 29378; KEGG R00183; MetaNetX MNXR102037

45. 5-Nucleotidase (dGMP), EC 3.1.3.5, 3.1.3.89
   dGMP + H2O → Deoxyguanosine + phosphate  (cytoplasm)
   Genes: Pantoea_agglomerans_3__.RAST.CDS.2114
   Rhea 29382; KEGG R01968; MetaNetX MNXR102038

46. Ribonucleoside-Diphosphate Reductase (ADP), EC 1.17.4.1
   ADP + Reduced thioredoxin → dADP + H2O + Oxidized thioredoxin  (cytoplasm)
   Genes: Pantoea_agglomerans_3__.RAST.CDS.469 or (Pantoea_agglomerans_3__.RAST.CDS.150 and Pantoea_agglomerans_3__.RAST.CDS.149 and Pantoea_agglomerans_3__.RAST.CDS.148) or Pantoea_agglomerans_3__.RAST.CDS.470
   KEGG R02017; MetaNetX MNXR104060

47. guanylate kinase (GMPdATP), EC 2.7.4.8
   dATP + GMP ⇌ dADP + GDP  (cytoplasm)
   Genes: Pantoea_agglomerans_3__.RAST.CDS.713 or Pantoea_agglomerans_3__.RAST.CDS.3087
   MetaNetX MNXR69139

48. Nucleoside-Diphosphate Kinase (ATP:dADP), EC 2.7.4.6
   ATP + dADP ⇌ ADP + dATP  (cytoplasm)
   Genes: Pantoea_agglomerans_3__.RAST.CDS.237
   Rhea 27677; KEGG R01137; MetaNetX MNXR101940

49. ATP:AMP Phosphotransferase Ec:2.7.4.11
   ATP + dAMP(2-) ⇌ ADP + dADP  (cytoplasm)
   Genes: Pantoea_agglomerans_3__.RAST.CDS.2120
   MetaNetX MNXR68634

50. Ribonucleoside-Diphosphate Reductase (GDP), EC 1.17.4.1
   GDP + Reduced thioredoxin → dGDP + H2O + Oxidized thioredoxin  (cytoplasm)
   Genes: Pantoea_agglomerans_3__.RAST.CDS.469 or (Pantoea_agglomerans_3__.RAST.CDS.150 and Pantoea_agglomerans_3__.RAST.CDS.149 and Pantoea_agglomerans_3__.RAST.CDS.148) or Pantoea_agglomerans_3__.RAST.CDS.470
   KEGG R02019; MetaNetX MNXR104062

51. Ribonucleoside-Diphosphate Reductase (UDP), EC 1.17.4.1
   Reduced thioredoxin + UDP → dUDP + H2O + Oxidized thioredoxin  (cytoplasm)
   Genes: Pantoea_agglomerans_3__.RAST.CDS.469 or (Pantoea_agglomerans_3__.RAST.CDS.148 and Pantoea_agglomerans_3__.RAST.CDS.149 and Pantoea_agglomerans_3__.RAST.CDS.150) or Pantoea_agglomerans_3__.RAST.CDS.470
   KEGG R02018; MetaNetX MNXR104066

52. ribonucleoside-triphosphate reductase (ATP), EC 1.17.4.2
   ATP + Reduced thioredoxin → dATP + H2O + Oxidized thioredoxin  (cytoplasm)
   Genes: Pantoea_agglomerans_3__.RAST.CDS.2607
   KEGG R02014; MetaNetX MNXR104070

53. ribonucleoside-triphosphate reductase (GTP), EC 1.17.4.2
   GTP + Reduced thioredoxin → dGTP + H2O + Oxidized thioredoxin  (cytoplasm)
   Genes: Pantoea_agglomerans_3__.RAST.CDS.2607
   KEGG R02020; MetaNetX MNXR104073

54. Sulfate Adenylyltransferase, EC 2.7.7.4
   ATP + H+ + sulfate → 5-adenylyl sulfate(2-) + Diphosphate  (cytoplasm)
   Genes: Pantoea_agglomerans_3__.RAST.CDS.83 or Pantoea_agglomerans_3__.RAST.CDS.84
   KEGG R00529; MetaNetX MNXR104240

55. Adenylyl-Sulfate Kinase, EC 2.7.1.25
   5-adenylyl sulfate(2-) + ATP → ADP + H+ + Phosphoadenosine phosphosulfate  (cytoplasm)
   Genes: Pantoea_agglomerans_3__.RAST.CDS.85
   Rhea 24155; KEGG R00509; MetaNetX MNXR95159

56. Thymidine Kinase (ATP:Thymidine), EC 2.7.1.145, 2.7.1.21
   ATP + Thymidine → ADP + dTMP + H+  (cytoplasm)
   Genes: Pantoea_agglomerans_3__.RAST.CDS.971
   KEGG R01567; MetaNetX MNXR104885

57. Adenylosuccinate Synthase, EC 6.3.4.4
   L-aspartate + GTP + IMP → N6-(1,2-Dicarboxyethyl)-AMP + GDP + 2 H+ + phosphate  (cytoplasm)
   Genes: Pantoea_agglomerans_3__.RAST.CDS.3513
   Rhea 15756; KEGG R01135; MetaNetX MNXR95495

58. ITPcytidine 5-phosphotransferase, EC 2.7.4.14
   Cytidine + ITP(3-) → CMP + H+ + IDP(3-)  (cytoplasm)
   Genes: Pantoea_agglomerans_3__.RAST.CDS.1791
   MetaNetX MNXR73711

59. Nucleoside-Diphosphate Kinase (ATP:IDP), EC 2.7.4.6
   ATP + IDP(3-) ⇌ ADP + ITP(3-)  (cytoplasm)
   Genes: Pantoea_agglomerans_3__.RAST.CDS.237
   Rhea 30350; KEGG R00722; MetaNetX MNXR101941

60. Guanylate Kinase (GMP:ATP), EC 2.7.4.8
   ATP + GMP ⇌ ADP + GDP  (cytoplasm)
   Genes: Pantoea_agglomerans_3__.RAST.CDS.3087 or Pantoea_agglomerans_3__.RAST.CDS.713
   Rhea 20783; KEGG R00332; MetaNetX MNXR100144

61. GMP Reductase, EC 1.7.1.7
   GMP + 2 H+ + NADPH → IMP + NADP+ + Ammonium  (cytoplasm)
   Genes: Pantoea_agglomerans_3__.RAST.CDS.2400
   Rhea 17188; KEGG R01134; MetaNetX MNXR100382

62. IMP Dehydrogenase, EC 1.1.1.205
   H2O + IMP + NAD+ → H+ + NADH + Xanthosine 5-phosphate  (cytoplasm)
   Genes: Pantoea_agglomerans_3__.RAST.CDS.251
   Rhea 11711; KEGG R01130; MetaNetX MNXR100830

63. GMP Synthase, EC 6.3.5.2
   ATP + L-glutamine + H2O + Xanthosine 5-phosphate → AMP + L-glutamate + GMP + 2 H+ + Diphosphate  (cytoplasm)
   Genes: Pantoea_agglomerans_3__.RAST.CDS.1544 or Pantoea_agglomerans_3__.RAST.CDS.252
   Rhea 11683; KEGG R01231; MetaNetX MNXR100384

64. 5-Nucleotidase (GMP), EC 3.1.3.5
   GMP + H2O → Guanosine + phosphate  (cytoplasm)
   Genes: Pantoea_agglomerans_3__.RAST.CDS.2114
   Rhea 27717; KEGG R01227; MetaNetX MNXR100381

65. Guanosine ribohydrolase, EC 3.2.2.1
   Guanosine + H2O → Guanine + D-ribose  (cytoplasm)
   Genes: Pantoea_agglomerans_3__.RAST.CDS.2513 or Pantoea_agglomerans_3__.RAST.CDS.3223
   MetaNetX MNXR69180

66. guanosine kinase, EC 2.7.1.73
   ATP + Guanosine → ADP + GMP + H+  (cytoplasm)
   Genes: Pantoea_agglomerans_3__.RAST.CDS.2118
   MetaNetX MNXR2817

67. 5-Nucleotidase (XMP), EC 3.1.3.5
   H2O + Xanthosine 5-phosphate → phosphate + xanthosine  (cytoplasm)
   Genes: Pantoea_agglomerans_3__.RAST.CDS.2114
   Rhea 28533; KEGG R02719; MetaNetX MNXR102029

68. Xanthosine hydrolase, EC 3.2.2.8
   H2O + xanthosine → D-ribose + Xanthine  (cytoplasm)
   Genes: Pantoea_agglomerans_3__.RAST.CDS.2513 or Pantoea_agglomerans_3__.RAST.CDS.3223
   MetaNetX MNXR70077

Genes: Pantoea_agglomerans_3__.RAST.CDS.3529, Pantoea_agglomerans_3__.RAST.CDS.2120, Pantoea_agglomerans_3__.RAST.CDS.3615, Pantoea_agglomerans_3__.RAST.CDS.2892, Pantoea_agglomerans_3__.RAST.CDS.3625, Pantoea_agglomerans_3__.RAST.CDS.85, Pantoea_agglomerans_3__.RAST.CDS.3513, Pantoea_agglomerans_3__.RAST.CDS.730, Pantoea_agglomerans_3__.RAST.CDS.2447, Pantoea_agglomerans_3__.RAST.CDS.3530, Pantoea_agglomerans_3__.RAST.CDS.73, Pantoea_agglomerans_3__.RAST.CDS.1294, Pantoea_agglomerans_3__.RAST.CDS.566, Pantoea_agglomerans_3__.RAST.CDS.1791, Pantoea_agglomerans_3__.RAST.CDS.1266, Pantoea_agglomerans_3__.RAST.CDS.567, Pantoea_agglomerans_3__.RAST.CDS.713, Pantoea_agglomerans_3__.RAST.CDS.3087, Pantoea_agglomerans_3__.RAST.CDS.1626, Pantoea_agglomerans_3__.RAST.CDS.4199, Pantoea_agglomerans_3__.RAST.CDS.971, Pantoea_agglomerans_3__.RAST.CDS.3681, Pantoea_agglomerans_3__.RAST.CDS.2400, Pantoea_agglomerans_3__.RAST.CDS.1544, Pantoea_agglomerans_3__.RAST.CDS.252, Pantoea_agglomerans_3__.RAST.CDS.2513, Pantoea_agglomerans_3__.RAST.CDS.3223, Pantoea_agglomerans_3__.RAST.CDS.2118, Pantoea_agglomerans_3__.RAST.CDS.2912, Pantoea_agglomerans_3__.RAST.CDS.4293, Pantoea_agglomerans_3__.RAST.CDS.1142, Pantoea_agglomerans_3__.RAST.CDS.1143, Pantoea_agglomerans_3__.RAST.CDS.1141, Pantoea_agglomerans_3__.RAST.CDS.251, Pantoea_agglomerans_3__.RAST.CDS.237, Pantoea_agglomerans_3__.RAST.CDS.2114, Pantoea_agglomerans_3__.RAST.CDS.2342, Pantoea_agglomerans_3__.RAST.CDS.3085, Pantoea_agglomerans_3__.RAST.CDS.469, Pantoea_agglomerans_3__.RAST.CDS.150, Pantoea_agglomerans_3__.RAST.CDS.149, Pantoea_agglomerans_3__.RAST.CDS.148, Pantoea_agglomerans_3__.RAST.CDS.470, Pantoea_agglomerans_3__.RAST.CDS.2607, Pantoea_agglomerans_3__.RAST.CDS.83, Pantoea_agglomerans_3__.RAST.CDS.84, Pantoea_agglomerans_3__.RAST.CDS.33